Carbohydrate-active enzymes of one genome, by CAZy family (locus or protein name [GenBank protein]).
Glycoside Hydrolases (GH) in 4 proteins; GlycosylTransferases (GT) in 27 proteins; Carbohydrate Esterases (CE) in 1 proteins; Carbohydrate-Binding Modules (CBM) in 2 proteins

GH23 (2): IP363_04765 [WDL72353.1]; IP363_01275 [WDL71755.1]
GH23+CBM50 (1): IP363_01365 [WDL71773.1]
GH24 (1): IP363_04535 [WDL70868.1]
GT2 (3): IP363_00895 [WDL71693.1]; IP363_07880 [WDL71455.1]; IP363_00890 [WDL71692.1]
GT2+GT2 (1): IP363_00850 [WDL72282.1]
GT4 (5): IP363_08350 [WDL72406.1]; IP363_07885 [WDL71456.1]; IP363_00885 (fragment) [WDL71691.1]; IP363_00855 [WDL71685.1]; IP363_07890 [WDL71457.1]
GT8 (2): IP363_08000 [WDL72400.1]; IP363_00875 [WDL71689.1]
GT9 (3): IP363_01670 (WaaF) [WDL71821.1]; IP363_03205 (WaaC) [WDL72087.1]; IP363_03195 [WDL72085.1]
GT19 (1): IP363_02785 (LpxB) [WDL72014.1]
GT28 (1): IP363_05740 [WDL71080.1]
GT30 (1): IP363_05615 (WaaA) (fragment) [WDL71055.1]
GT51 (1): IP363_04105 [WDL72240.1]
GT56 (1): IP363_01975 [WDL71875.1]
GT66 (2): IP363_04455 [WDL70853.1]; IP363_00155 [WDL71574.1]
GT107+GT107 (1): IP363_07315 [WDL71354.1]
GT119 (2): IP363_04110 [WDL72241.1]; IP363_04215 [WDL72260.1]
GTnc (3): IP363_07640 [WDL71413.1]; IP363_01950 [WDL71871.1]; IP363_03450 [WDL72128.1]
CE11 (1): IP363_07095 [WDL71318.1]
CBM47 (1): IP363_07385 [WDL71366.1]

Together, these records describe Helicobacter winghamensis DoED 18-7711.